RNA biosynthesis > RNA polymerase II-dependent transcription > transcription co-activation > TFIId complex > component TAF4
Vaccinium macrocarpon, MapMan bin assignment (PLAZA 5.0)

Identifier: 15.3.4.2.4
Parent bin: RNA biosynthesis > RNA polymerase II-dependent transcription > transcription co-activation > TFIId complex

Genes assigned to this bin (4):
vmacro22069 vmacro01974 vmacro21449 vmacro22793
